Organism: Mus musculus (translated from human by orthology)
Modification: phosphorylation
Evidence: text mining, prediction, high-throughput screens or automatic expansion of pathway diagrams; not curated as such by hand; the effect may be indirect

Proteins and sites reported downstream:
1. Trpm7: Ser1480 [RLIMS-P; PMID 26563869]

Upstream protein: Trpm6
Protein name: Transient receptor potential cation channel subfamily M member 6